CTP biosynthesis via salvage pathway in Xenorhabdus vietnamensis

Class: Pyrimidine metabolism. Proteins placed by automatic annotation (unreviewed entries).

Sub-pathway: CTP from cytidine
Step 1 of 3: uridine/cytidine kinase (EC 2.7.1.48). Genes: udk (Xvie_01866, A0A1Y2SEL8)
  cytidine + ATP = CMP + ADP + H(+) [RHEA:24674]
  uridine + ATP = UMP + ADP + H(+) [RHEA:16825]
